Protein ubiquitination in Xenopus tropicalis

Class: Protein modification. Proteins placed by automatic annotation (unreviewed entries).

Member: small monomeric GTPase (EC 3.6.5.2). Genes: rab40b (Q0VFS3), rab40c (A0A803JAB6)
  GTP + H2O = GDP + phosphate + H(+) [RHEA:19669]
Member: non-specific serine/threonine protein kinase (EC 2.7.11.1). Genes: dcaf1 (A0A6I8SPT6)
  L-threonyl-[protein] + ATP = O-phospho-L-threonyl-[protein] + ADP + H(+) [RHEA:46608]
  L-seryl-[protein] + ATP = O-phospho-L-seryl-[protein] + ADP + H(+) [RHEA:17989]
Other members. Genes: itch (A0JM32), ring1 (A4IGP4), socs6 (A4IH56), uhrf2 (A4IH62), rnf182 (A4IHL7), siah2 (A4IIN1), tiparp (A8E4V7), A8E5R8, dtx1 (A8WGI2), tulp4 (A9JRM4), LOC100135113 (A9JS01), LOC100127869 (A9JTW6), A9ULA2, B0BMC5, wsb2 (B0JZU1), LOC550104 (B1H148), mib2 (B1H2P9), B1H314, dtx3 (B1H320), rnf2 (B1WAN7), cul4b (B2GU90), marchf9 (B2GUJ6), B2RYZ2, socs2 (B2WUN6), SOCS2 (B2WUN7), SOCS6 (B2WUN8), socs7 (B2WUN9), rnf138 (B3DL31), cbll1 (B3DL63), B3DLE7, B3DLF2, cbl (B3DLI0), mib1 (B3DLI6), ubr2 (B3DM65), anapc4 (B4F754), hectd1 (B5DE01), sh3md2 (B7ZTV8), cish (B7ZTW0), klhl22 (F6QJ00), nedd4l (F6ST16), sh3rf1 (F6TM25), asb8 (F6TN98), asb1 (F6TQ54), dtx2 (F6TZH9), ube3a (F6U235), ltn1 (F6U7I8), asb2 (F6UE08), smurf2 (F6V904), asb13 (F6V9L1), ube4a (F6VBF6), wwp2 (F6VJY6), mylip (F6VLI2), cul2 (F6VLY7), klhl21 (F6VUC8), rnf8 (F6W856), asb14 (F6WFF9), asb16 (F6X4G5), rad18 (F6YP99), rnf20 (F6YPA6), hecw1 (F6Z125), asb3 (F7A068), mkrn1 (F7A0L9), herc2 (F7A4S9), dtx3-like (F7AKB7), asb4 (F7AQN0), sh3rf3 (F7BAP0), rnf168 (F7BPQ0), neurl2 (F7CZK9), LOC100485254 (F7CZR0), rnf41 (F7DH32), anapc2 (F7DMN6), trip12 (L7N494), TEgg036d08.1-001 (Q07G21), rnf5 (TGas109g15.1-001, Q07G61), cul9 (Q08BT7), socs4 (Q08D28), cul4a (Q08D74), cul5 (Q0D2D8), wwp1 (Q0P4P5), rnf40 (Q0V9P5), rnf166 (Q0VFJ0), LOC734082 (Q0VFP1), cul1 (Q1KMU1), asb12.2 (TNeu020j10.1-001, Q28BT6), skp1 (TNeu071k08.1-001, Q28CT2), socs5 (TNeu050n02.1-001, Q28DL3), rnf126 (TEgg135n16.1-001, Q28DW8), prpf19 (TEgg015g21.1-001, Q28E36), cul4a (TEgg006j10.1-001, Q28FG3), socs4 (TGas119m22.1-001, Q28G64), asb6 (TEgg109h20.1-001, Q28GR9), TEgg015c15.1-001 (Q28H49), asb7 (TEgg058k17.1-001, Q28HF4), rnf185 (TEgg024p11.1-001, Q28I91), cbl-prov (Q566M6), fbxo25 (Q569D4), LOC548381 (Q5FVV9), socs1 (TEgg054n06.1-001, Q5M8D9), keap1 (TEgg063a18.1-001, Q66JI3), anapc5 (TNeu072j15.1-001, Q66KC8), asb9 (Q6DF00), dcaf11 (Q6DJB8), socs3 (Q6DJC0), rnf185 (Q6GL83), prpf19 (Q6GLG2), rnf114 (Q6IZ49), asb12 (Q6P879), rnf125 (A0A6I8PTI5), LOC100498424 (A0A6I8PXK8), asb11 (A0A6I8PYS8), ttc3 (A0A6I8Q2A4), ube4b (A0A6I8Q2W8), asb5 (A0A6I8Q399), cblb (A0A6I8Q566), fbxo5 (A0A6I8Q856), uba6 (A0A6I8Q9E6), nedd4 (A0A6I8QAK8), rbck1 (A0A6I8QEX5), ddb1 (A0A6I8QS73), LOC116410408 (A0A6I8RBL1), siah3 (A0A6I8RL86), klhl15 (A0A6I8RWW5), spsb4 (A0A6I8RXC8), klhl36 (A0A6I8S2Z2), siah1 (A0A6I8S8J7), fbxo43 (A0A6I8SA84), dtx4 (A0A6I8SBZ2), fbxo31 (A0A6I8SM56), rnf152 (A0A6I8SQJ0), smurf1 (A0A6I8SVL3), rnf126 (A0A6I8SXR5), ubr1 (A0A7D9N0A0), asb15 (A0A7D9NL03), marchf11 (A0A803J9U4), LOC100497319 (A0A803JCX7), dtx3l (A0A803JDH3), asb10 (A0A803JGP2), uba1 (A0A803JH58), asb18 (A0A803JHK3), LOC108647342 (A0A803JLX6), fbxl5 (A0A803K1B5), marchf4 (A0A803K5C1), huwe1 (A0A803K8Q7), fbxo32 (A0A803KJ74), socs3l (A0A803KJY2), anapc5 (A0A8J0PEK9), keap1 (A0A8J0PF62), asb6 (A0A8J0PHM7), skp1 (A0A8J0PHZ3), rnf5 (A0A8J0PJ20), asb7 (A0A8J0PJN9), rab40b (A0A8J0PLG5), syvn1 (A0A8J0QDB3), parp2 (A0A8J0QPL9), spsb1 (A0A8J0QRI2), klhl17 (A0A8J0QS40), cblc (A0A8J0QSR3), LOC101734110 (A0A8J0R3S5), socs5 (A0A8J0SNV7), ubr3 (A0A8J0SP77), uhrf1 (A0A8J0SPJ8), anapc16 (A0A8J0SQH0), asb12.2 (A0A8J0SSP1), fbxo9 (A0A8J0T0S3), socs1 (A0A8J0T3M5), spsb3 (A0A8J1ISJ2), mycbp2 (A0A8J1J4X1), crbn (A0A8J1JDE1), A0ACM8QFG7
